MapMan bin: Cellular respiration > oxidative phosphorylation > ATP synthase complex > membrane MF0 subcomplex > subunit g
Species: Lupinus albus
Database: MapMan bin assignment (PLAZA 5.0)
Identifier: 2.4.6.1.5
Parent bin: Cellular respiration > oxidative phosphorylation > ATP synthase complex > membrane MF0 subcomplex

Genes assigned to this bin (9):
Lalb_Chr05g0223551, Lalb_Chr09g0331791, Lalb_Chr09g0331801, Lalb_Chr16g0390951, Lalb_Chr22g0349771, Lalb_Chr22g0351711, Lalb_Chr24g0393901, Lalb_Chr24g0396261, Lalb_Chr24g0396271
